Pathway: TGF-beta signaling pathway - Pipistrellus kuhlii (Kuhl's pipistrelle)
KEGG pathway pkl04350
Organism: Pipistrellus kuhlii (Kuhl's pipistrelle) (Eukaryotes > Animals > Mammals > Chiroptera)
The steps and any description are KEGG's general ones. This genome's genes are matched to them by orthology.
Class: Environmental Information Processing > Signal transduction

## Interactions and regulation (reference wiring, genes placed by orthology)
BMP2/BMP4/BMP6 activates BMPR1A/BMPR1B/ACVR1.
BMPR1A/BMPR1B/ACVR1 activates SMAD1/SMAD5/SMAD9 by phosphorylation.
BMPR1A/BMPR1B/ACVR1 binds BMPR2/ACVR2A and the complex of HJV + NEO1.
INHBB activates BMPR1A/BMPR1B/ACVR1.
The complex of SMAD4 + SMAD1/SMAD5/SMAD9 induces expression of HAMP.
The complex of Fe3+ + TF activates TFRC.
TFRC activates the complex of TFR2 + HFE.
The complex of TFR2 + HFE binds HJV.
Fe3+ binds TF.
NEO1 binds HJV.
RGMA/RGMB binds BMPR1A/BMPR1B/ACVR1.
SMAD1/SMAD5/SMAD9 activates SMAD4.
HFE binds TFR2.
GREM2/GREM1 inhibits BMP2 group (BMP2, BMP4, BMP5, BMP6, BMP7, BMP8A, BMP8B, GDF5, GDF6, GDF7, AMH).
BMP2 group activates BMPR2/AMHR2.
NBL1 inhibits BMP2 group.
POLR2H inhibits BMP2 group.
BMP2/BMP4 activates BMPR1A/BMPR1B/ACVR1.
NOG inhibits BMP2 group.
BAMBI inhibits BMPR1A/BMPR1B/ACVR1.
The complex of SMAD4 + SMAD1/SMAD5/SMAD9 induces expression of ID1 group (ID1, ID2, ID3, ID4).
MAPK3/MAPK1 inhibits SMAD1/SMAD5/SMAD9 and SMAD2/SMAD3.
SMAD2/SMAD3 activates SMAD4.
TMEM53 inhibits SMAD1/SMAD5/SMAD9.
LEMD3 inhibits SMAD1/SMAD5/SMAD9 and SMAD2/SMAD3.
THBS1 inhibits LTBP1.
LTBP1 inhibits TGFB1 group (TGFB1, TGFB2, 118715108 [TGFB3], 118715117 [TGFB3]).
TGFB1 group activates TGFBR2.
TGFBR2 activates RHOA/118703292 [RHOA]/118715172 [RHOA] and PPP2R1A group (PPP2R1A, PPP2R1B, PPP2CA, PPP2CB).
PPP2R1A group activates RPS6KB2/RPS6KB1 by dephosphorylation.
RHOA/118703292 [RHOA]/118715172 [RHOA] activates ROCK1.
DCN inhibits TGFB1 group.
IFNG indirectly activates SMAD6/SMAD7.
SMAD6/SMAD7 inhibits SMAD2/SMAD3 and SMAD1/SMAD5/SMAD9.
SMAD6/SMAD7 binds SMURF1/SMURF2.
SMURF1/SMURF2 inhibits the complex of TGFBR2 + TGFBR1.
TNF indirectly activates SMAD6/SMAD7.
BAMBI inhibits TGFBR1.
TGFBR1 activates SMAD2/SMAD3 by phosphorylation.
ZFYVE16/ZFYVE9 dissociates from SMAD2/SMAD3.
The complex of SMAD4 + SMAD2/SMAD3 activates the complex of TFDP1 + E2F5/E2F4 + RBL1.
The complex of TFDP1 + E2F5/E2F4 + RBL1 represses expression of MYC.
MYC inhibits CDKN2B/118716727 [CDKN2B].
The complex of SKP1 group (SKP1, 118708118 [SKP1], 118708719 [SKP1], 118712644 [SKP1]) + CUL1 + RBX1 inhibits SMAD2/SMAD3.
SKI binds the complex of NCOR1 + SKIL + HDAC2/HDAC1 + SIN3A.
The complex of SKI + NCOR1 + SKIL + HDAC2/HDAC1 + SIN3A inhibits SMAD4.
FMOD inhibits TGFB1 group.
EMP3 binds TGFBR2.
LRRC32/NRROS activates TGFB1 group by binding.
TGIF1/TGIF2 inhibits SMAD2/SMAD3.
The complex of SP1 + CREBBP/EP300 induces expression of CDKN2B/118716727 [CDKN2B].
FST inhibits INHBA group (INHBA, INHBB, INHBC, INHBE).
INHBA group activates ACVR2A/ACVR2B.
INHBA group inhibits TGFB1 group and NODAL.
NODAL activates ACVR2A/ACVR2B.
IGSF1 inhibits ACVR1/ACVR1B.
ACVR1/ACVR1B activates SMAD2/SMAD3 by phosphorylation.
BAMBI inhibits ACVR1/ACVR1B.
ACVR1B/ACVR1C activates SMAD2/SMAD3 by phosphorylation.
The complex of SMAD4 + SMAD2/SMAD3 induces expression of PITX2.

## Genes
118708118: S-phase kinase-associated protein 1-like [K03094]
118708719: S-phase kinase-associated protein 1 [K03094]
SKP1 (118711893): S-phase kinase-associated protein 1 [K03094]
118712644: S-phase kinase-associated protein 1-like [K03094]
TNF (118716986): tumor necrosis factor [K03156]
CUL1 (118714188): cullin-1 isoform X1 [K03347]
PPP2R1A (118710227): serine/threonine-protein phosphatase 2A 65 kDa regulatory subunit A alpha isoform [K03456]
PPP2R1B (118713302): serine/threonine-protein phosphatase 2A 65 kDa regulatory subunit A beta isoform isoform X1 [K03456]
RBX1 (118730800): E3 ubiquitin-protein ligase RBX1 [K03868; EC 2.3.2.32]
MAPK3 (118704886): mitogen-activated protein kinase 3 [K04371; EC 2.7.11.24]
MAPK1 (118725266): mitogen-activated protein kinase 1 isoform X1 [K04371; EC 2.7.11.24]
MYC (118718671): myc proto-oncogene protein [K04377]
PPP2CA (118711891): serine/threonine-protein phosphatase 2A catalytic subunit alpha isoform [K04382; EC 3.1.3.16]
PPP2CB (118730354): serine/threonine-protein phosphatase 2A catalytic subunit beta isoform isoform X1 [K04382; EC 3.1.3.16]
TGFBR2 (118715431): TGF-beta receptor type-2 isoform X1 [K04388; EC 2.7.11.30]
CREBBP (118703341): CREB-binding protein isoform X1 [K04498; EC 2.3.1.48]
EP300 (118728280): histone acetyltransferase p300 isoform X1 [K04498; EC 2.3.1.48]
SMAD2 (118707412): mothers against decapentaplegic homolog 2 isoform X1 [K04500]
SMAD4 (118707871): mothers against decapentaplegic homolog 4 [K04501]
118703292: transforming protein RhoA-like [K04513]
118715172: transforming protein RhoA-like isoform X1 [K04513]
RHOA (118715673): transforming protein RhoA [K04513]
ROCK1 (118707729): rho-associated protein kinase 1 isoform X1 [K04514; EC 2.7.11.39]
NCOR1 (118704686): nuclear receptor corepressor 1 isoform X1 [K04650]
POLR2H (118724185): chordin [K04657]
NOG (118728109): noggin [K04658]
DCN (118729094): decorin [K04660]
FST (118703454): follistatin isoform X1 [K04661]
BMP4 (118718012): bone morphogenetic protein 4 [K04662]
BMP5 (118705823): bone morphogenetic protein 5 [K04663]
GDF5 (118707351): growth differentiation factor 5 [K04664]
AMH (118711165): anti-mullerian hormone [K04665]
NODAL (118719147): nodal [K04666]
INHBA (118714453): inhibin beta A chain [K04667]
ACVR2A (118709272): activin receptor type-2A isoform X1 [K04670; EC 2.7.11.30]
BMPR2 (118709938): bone morphogenetic protein receptor type-2 isoform X1 [K04671; EC 2.7.11.30]
AMHR2 (118728525): LOW QUALITY PROTEIN: anti-Muellerian hormone type-2 receptor [K04672; EC 2.7.11.30]
BMPR1A (118732143): bone morphogenetic protein receptor type-1A [K04673; EC 2.7.11.30]
TGFBR1 (118716264): TGF-beta receptor type-1 isoform X1 [K04674; EC 2.7.11.30]
ACVR1 (118709106): activin receptor type-1 isoform X1 [K04675; EC 2.7.11.30]
SMAD1 (118710903): mothers against decapentaplegic homolog 1 [K04676]
SMAD6 (118719052): mothers against decapentaplegic homolog 6 [K04677]
SMURF1 (118710752): E3 ubiquitin-protein ligase SMURF1 isoform X1 [K04678; EC 2.3.2.26]
SMURF2 (118726315): E3 ubiquitin-protein ligase SMURF2 isoform X1 [K04678; EC 2.3.2.26]
ZFYVE16 (118702865): MAD, mothers against decapentaplegic interacting protein [K04679]
ZFYVE9 (118724208): MAD, mothers against decapentaplegic interacting protein [K04679]
ID1 (118707901): DNA-binding protein inhibitor ID-1 [K04680]
RBL1 (118707856): retinoblastoma-like protein 1 isoform X1 [K04681]
E2F5 (118718503): transcription factor E2F5 isoform X1 [K04682]
E2F4 (118720980): transcription factor E2F4 isoform X1 [K04682]
TFDP1 (118729140): transcription factor Dp-1 [K04683]
SP1 (118728518): transcription factor Sp1 [K04684]
CDKN2B (118716636): cyclin-dependent kinase 4 inhibitor B [K04685]
118716727: LOW QUALITY PROTEIN: tumor suppressor ARF-like [K04685]
PITX2 (118702683): pituitary homeobox 2 isoform X1 [K04686]
IFNG (118729249): interferon gamma [K04687]
RPS6KB2 (118706947): ribosomal protein S6 kinase beta-2 isoform X1 [K04688; EC 2.7.11.1]
RPS6KB1 (118726541): ribosomal protein S6 kinase beta-1 isoform X1 [K04688; EC 2.7.11.1]
HDAC2 (118705602): histone deacetylase 2 isoform X1 [K06067; EC 3.5.1.98]
HDAC1 (118723755): histone deacetylase 1 isoform X1 [K06067; EC 3.5.1.98]
TFRC (118722785): transferrin receptor protein 1 isoform X1 [K06503]
NEO1 (118729200): neogenin [K06766]
FBN1 (118721649): fibrillin 1 [K06825]
RGMB (118702825): RGM domain family member B [K06847]
FMOD (118721306): fibromodulin [K08121]
BAMBI (118727562): BMP and activin membrane-bound inhibitor [K10162]
SIN3A (118728514): paired amphipathic helix protein Sin3a isoform X1 [K11644]
TGFB1 (118702316): transforming growth factor beta-1 proprotein isoform X1 [K13375]
TGFB2 (118727653): transforming growth factor beta-2 proprotein isoform X1 [K13376]
118715108: transforming growth factor beta-3 proprotein [K13377]
118715117: transforming growth factor beta-3 proprotein-like [K13377]
ACVR1B (118728513): activin receptor type-1B isoform X1 [K13567; EC 2.7.11.30]
ACVR1C (118709540): activin receptor type-1C isoform X1 [K13568; EC 2.7.11.30]
BMPR1B (118703859): bone morphogenetic protein receptor type-1B [K13578; EC 2.7.11.30]
ACVR2B (118715493): activin receptor type-2B isoform X1 [K13596; EC 2.7.11.30]
TF (118715323): transferrin [K14736]
BMP6 (118722528): bone morphogenetic protein 6 [K16620]
BMP7 (118707904): bone morphogenetic protein 7 [K16621]
BMP8A (118722386): bone morphogenetic protein 8 [K16622]
BMP8B (118724051): bone morphogenetic protein 8 [K16622]
SMAD5 (118711697): mothers against decapentaplegic homolog 5 [K16790]
SMAD9 (118728719): mothers against decapentaplegic homolog 9 [K16791]
THBS1 (118723784): thrombospondin-1 isoform X1 [K16857]
ID2 (118718092): DNA-binding protein inhibitor ID-2 [K17693]
ID3 (118723938): DNA-binding protein inhibitor ID-3 [K17694]
ID4 (118723316): DNA-binding protein inhibitor ID-4 [K17695]
SKIL (118724492): Ski-like protein [K18499]
TGIF1 (118708328): homeobox protein TGIF1 isoform X1 [K19383]
LEMD3 (118730779): inner nuclear membrane protein Man1 isoform X1 [K19410]
TGIF2 (118707700): homeobox protein TGIF2 [K19553]
NBL1 (118722621): neuroblastoma suppressor of tumorigenicity 1 [K19558]
LTBP1 (118717123): latent transforming growth factor beta binding protein 1 [K19559]
SMAD7 (118708389): mothers against decapentaplegic homolog 7 [K19631]
GDF6 (118718128): growth differentiation factor 6 [K20012]
GDF7 (118717800): growth differentiation factor 7 [K20013]
BMP2 (118707552): bone morphogenetic protein 2 [K21283]
INHBB (118709127): inhibin beta B chain [K22687]
INHBC (118730197): inhibin beta C chain [K22688]
INHBE (118730724): inhibin beta E chain [K22689]
RGMA (118704306): repulsive guidance molecule A [K23096]
HJV (118721738): hemojuvelin [K23100]
HAMP (118720998): hepcidin [K23106]
GREM2 (118710304): gremlin [K23318]
GREM1 (118724020): gremlin [K23318]
THSD4 (118729655): thrombospondin type-1 domain-containing protein 4 [K23377]
SMAD3 (118718916): mothers against decapentaplegic homolog 3 isoform X1 [K23605]
TFR2 (118703583): transferrin receptor protein 2 isoform X1 [K23910]
IGSF1 (118722079): immunoglobulin superfamily member 1 [K26168]
EMP3 (118715979): epithelial membrane protein 3 [K26257]
LRRC32 (118712949): transforming growth factor beta activator LRRC32 [K26316]
NRROS (118724824): transforming growth factor beta activator LRRC33 [K26317]
SKI (118732010): Ski oncogene [K26503]
HFE (118727345): hereditary hemochromatosis protein [K26535]
TMEM53 (118722688): transmembrane protein 53 [K28359]
